Nutrient uptake > metal homeostasis > iron > iron storage > iron transporter (PIC)
Zostera marina, MapMan bin assignment (PLAZA 5.0)

Identifier: 25.4.2.4.2
Parent bin: Nutrient uptake > metal homeostasis > iron > iron storage

Genes assigned to this bin (2):
- Zosma04g01750
- Zosma05g01630
